Lipopolysaccharide Biosynthesis / Recycling in Picosynechococcus sp. PCC 7002
Subsystem of KBase model GCF_000019485.1, a genome-scale metabolic model of Picosynechococcus sp. PCC 7002. It holds 10 reactions.
The model file names no subsystems; reactions are grouped by the subsystem or pathway that their identifiers have in BiGG, VMH, KEGG or MetaCyc, so a group may be only a fragment of its pathway.

reaction | equation | compartment | EC | gene rule | PMID
rxn08708_c0: LPS heptose kinase I (LPS core synthesis) | ATP + heptosyl-heptosyl-kdo2-lipidA → ADP + 4 H+ + phospho-heptosyl-heptosyl-kdo2-lipidA | cytosol | - | - | -
rxn08712_c0: heptosyltransferase III (LPS core synthesis) | ADP-L-glycero-D-manno-heptose + phospho-heptosyl-heptosyl-kdo2-lipidA → ADP + heptosyl-phospho-heptosyl-heptosyl-kdo2-lipidA | cytosol | - | - | -
rxn08709_c0: LPS heptose kinase II (LPS core synthesis) | ATP + heptosyl-phospho-heptosyl-heptosyl-kdo2-lipidA → ADP + H+ + phospho-heptosyl-phospho-heptosyl-heptosyl-kdo2-lipidA | cytosol | - | - | -
rxn08954_c0: 3-deoxy-D-manno-octulosonic acid transferase III (LPS core biosynthesis) | CMP-KDO + phospho-heptosyl-phospho-heptosyl-heptosyl-kdo2-lipidA → CMP + H+ + kdo-phospho-heptosyl-phospho-heptosyl-heptosyl-kdo2-lipidA | cytosol | - | - | -
rxn09225_c0: rhamnosyltransferase I (LPS core biosynthesis) | 4 H+ + dTDP-rhamnose + kdo-phospho-heptosyl-phospho-heptosyl-heptosyl-kdo2-lipidA → dTDP + inner core oligosaccharide lipid A | cytosol | - | - | -
rxn08618_c0: glucosyltransferase I (LPS core synthesis) | UDP-glucose + inner core oligosaccharide lipid A → UDP + 4 H+ + glucosyl-inner core oligosaccharide lipid A | cytosol | - | - | -
rxn08583_c0: galactosyltransferase I (LPS core synthesis) | UDP-glucose + glucosyl-inner core oligosaccharide lipid A → UDP + galactosyl-glucosyl-inner core oligosaccharide lipid A | cytosol | - | - | -
rxn08619_c0: glucosyltransferase II (LPS core synthesis) | UDP-glucose + galactosyl-glucosyl-inner core oligosaccharide lipid A → UDP + glucosyl-galactosyl-glucosyl-inner core oligosaccharide lipid A | cytosol | - | - | -
rxn08620_c0: glucosyltransferase III (LPS core synthesis) | UDP-glucose + glucosyl-galactosyl-glucosyl-inner core oligosaccharide lipid A → UDP + glucosyl-glucosyl-galactosyl-glucosyl-inner core oligosaccharide lipid A | cytosol | - | - | -
rxn08713_c0: heptosyltransferase IV (LPS core synthesis) | ADP-L-glycero-D-manno-heptose + glucosyl-glucosyl-galactosyl-glucosyl-inner core oligosaccharide lipid A → ADP + core oligosaccharide lipid A | cytosol | - | - | -